spermine and spermidine degradation III

Organism: Zea mays Ki11
Source: MaizeGDB_E2P2_Ki11 E2P2 pathway table (computationally predicted pathway/genome database)

Reactions in order:
1. spermine + dioxygen + H2O => spermidine + 3-aminopropanal + hydrogen peroxide (EC 1.5.3.17, 1.5.3.16; RXN-9015)
   no enzyme is linked to this step in the database
2. spermidine + dioxygen + H2O => putrescine + 3-aminopropanal + hydrogen peroxide (EC 1.5.3.17; RXN-12089)
   enzyme: non-specific polyamine oxidase, encoded by Zm00030ab021500, Zm00030ab066520, Zm00030ab069790, Zm00030ab073590, Zm00030ab097340, Zm00030ab138590, Zm00030ab155230, Zm00030ab256990, Zm00030ab273750, Zm00030ab273760, Zm00030ab420560, Zm00030ab435150, Zm00030ab437440

Genes (13): Zm00030ab021500, Zm00030ab066520, Zm00030ab069790, Zm00030ab073590, Zm00030ab097340, Zm00030ab138590, Zm00030ab155230, Zm00030ab256990, Zm00030ab273750, Zm00030ab273760, Zm00030ab420560, Zm00030ab435150, Zm00030ab437440

Identifier: PWY-6441
Synonyms: polyamine degradation III
Pathway class: Spermine and Spermidine Degradation
Evidence in the reference record: computational

Summary (from the reference record of this pathway):
General Background Polyamines are widespread in both prokaryotes and eukaryotes, with spermine, spermidine, and putrescine being the most abundant ones. Polyamines play important roles in cell growth and differentiation, in responses to abiotic stress such as potassium deficiency, osmotic shock, drought and salt stress, and in plant-pathogen interactions. In plants, polyamines can be degraded via two routes, the so-called terminal catabolic pathway and the back-conversion pathway. In both cases, H2O2 was produced as a by-product. In the terminal catabolic pathway, plant apoplastic polyamine oxidases (PAOs) oxidize spermine and spermidine to 1,3-diaminopropane, H2O2 and the corresponding aminoaldehydes. These compounds cannot be converted directly to other polyamines. Therefore, this route is referred to as the terminal catabolic pathway [PMID 16406305]. In the back-conversion pathway, polyamines are interconverted. The peroxisome-localized PAOs oxidize spermine to spermidine, and consequently oxidize spermidine to putrescine [PMID 18583528]. Putrescine can be further degraded by putrescine oxidase (see putrescine degradation IV). About This Pathway In the back-conversion pathway, unlike in mammals where acetyl-derivatives of spermine and spemidine are the best substrates of PAOs, the plant PAOs characterized so far act much better on spermine and/or spermidine than their acetyl-derivatives [PMID 18583528, 18703589, 16778015].
